7-cyano-7-deazaguanine biosynthesis in Campylobacter rectus RM3267

Class: Purine metabolism. Proteins placed by automatic annotation (unreviewed entries).

Member: 6-carboxytetrahydropterin synthase (EC 4.1.2.50). Genes: CAMRE0001_1950 (B9CYW3)
  7,8-dihydroneopterin 3'-triphosphate + H2O = 6-carboxy-5,6,7,8-tetrahydropterin + triphosphate + acetaldehyde + 2 H(+) [RHEA:27966]
Member: 7-carboxy-7-deazaguanine synthase (EC 4.3.99.3). Genes: queE (CAMRE0001_1947, B9CYW0)
  6-carboxy-5,6,7,8-tetrahydropterin + H(+) = 7-carboxy-7-carbaguanine + NH4(+) [RHEA:27974]
Member: 7-cyano-7-deazaguanine synthase (EC 6.3.4.20). Genes: queC (CAMRE0001_0851, B9D1X7)
  7-carboxy-7-carbaguanine + NH4(+) + 2 ATP = 7-cyano-7-carbaguanine + 2 AMP + 2 diphosphate + 2 H(+) [RHEA:27982]
